# Peroxisome - Corynebacterium atypicum
KEGG pathway cax04146
Organism: Corynebacterium atypicum (Prokaryotes > Bacteria > Actinomycetota > Corynebacterium)
Derived from the reference map by orthology, which does not show that the pathway is active here.
Class: Cellular Processes > Transport and catabolism

## Genes
  CATYP_01565: long-chain fatty acid--CoA ligase [K01897; EC 6.2.1.3]
  CATYP_07865: long-chain fatty acid--CoA ligase [K01897; EC 6.2.1.3]
  CATYP_02880: hypothetical protein [K03426; EC 3.6.1.22]
  CATYP_05085: alanine--glyoxylate aminotransferase [K00830; EC 2.6.1.44, 2.6.1.45, 2.6.1.51]
  CATYP_02500: isocitrate dehydrogenase [K00031; EC 1.1.1.42]
  CATYP_00915: catalase [K03781; EC 1.11.1.6]
  CATYP_10060: superoxide dismutase [K04564; EC 1.15.1.1]
